Protoporphyrin-IX biosynthesis in Bacteroides fragilis NCTC 9343

Class: Porphyrin-containing compound metabolism. Proteins placed by automatic annotation (unreviewed entries).

Sub-pathway: protoporphyrinogen-IX from coproporphyrinogen-III (AdoMet route)
Step 1 of 1: coproporphyrinogen dehydrogenase (EC 1.3.98.3). Genes: hemN (BF9343_1901, Q5LDX3)
  coproporphyrinogen III + 2 S-adenosyl-L-methionine = protoporphyrinogen IX + 2 5'-deoxyadenosine + 2 L-methionine + 2 CO2 [RHEA:15425]
